Streptomycin biosynthesis - Candidatus Nitrotoga sp. AM1P
KEGG pathway nim00521
Organism: Candidatus Nitrotoga sp. AM1P (Prokaryotes > Bacteria > Betaproteobacteria > Nitrotoga)
Derived from the reference map by orthology, which does not show that the pathway is active here.
Class: Metabolism > Biosynthesis of other secondary metabolites

Streptomycin is an aminocyclitol-aminoglycoside antibiotic produced by Streptomyces griseus. Streptomycin consists of aminocyclitol (streptidine), 6-deoxyhexose (streptose), and N-methyl-L-glucosamine moieties, which are formed by independent biosynthetic pathways. All of the moieties are derived from D-glucose. The streptidine moiety is synthesized via myo-inositol, which is then oxidized at C-1 and transaminated to give scyllo-inosamine. After phosphorylation, the compound is transamidinated by arginine. The same procedure is repeated at the C-3 position. The streptose moiety is made from D-glucose via a dTDP-glucose pathway. The exact biosynthetic route for the N-methyl-L-glucosamine moiety is unknown, though the biosynthetic gene cluster have been proposed.

dTDP-L-Rha biosynthesis, Glc-1P => dTDP-L-Rha (module M00793, complete in this genome):
Step 1: D-Glucose 1-phosphate => dTDP-glucose. dTTP + D-Glucose 1-phosphate <=> Diphosphate + dTDP-glucose (R02328, EC 2.7.7.24). Catalysed by glucose-1-phosphate thymidylyltransferase: rmlA (W01_22050).
Step 2: dTDP-glucose => dTDP-4-oxo-6-deoxy-D-glucose. dTDP-glucose <=> dTDP-4-oxo-6-deoxy-D-glucose + H2O (R06513, EC 4.2.1.46). Catalysed by dTDP-glucose 4,6-dehydratase: rfbB_2 (W01_22060).
Step 3: dTDP-4-oxo-6-deoxy-D-glucose <=> dTDP-4-dehydro-beta-L-rhamnose (R06514, EC 5.1.3.13). Catalysed by dTDP-4-dehydrorhamnose 3,5-epimerase: rfbC-1 (W01_22040).
Step 4: dTDP-4-dehydro-beta-L-rhamnose => dTDP-L-rhamnose. dTDP-L-rhamnose + NADP+ <=> dTDP-4-dehydro-beta-L-rhamnose + NADPH + H+ (R02777, EC 1.1.1.133). Catalysed by dTDP-4-dehydrorhamnose reductase: W01_22320.

Further reactions:
- D-Glucose 1-phosphate <=> D-Glucose 6-phosphate (R08639, EC 5.4.2.2). Catalysed by phosphoglucomutase: pgm_1 (W01_20140); phosphomannomutase / phosphoglucomutase: pgm_2 (W01_25520).
- 1D-myo-Inositol 3-phosphate => myo-Inositol. 1D-myo-Inositol 3-phosphate + H2O <=> myo-Inositol + Orthophosphate (R01187, EC 3.1.3.25). Catalysed by myo-inositol-1(or 4)-monophosphatase: suhB (W01_23190).
- D-Glucose => D-Glucose 6-phosphate. ATP + D-Glucose <=> ADP + D-Glucose 6-phosphate (R00299, EC 2.7.1.2). Catalysed by glucokinase: glk (W01_05600).

Modules complete in this genome:
- dTDP-L-Rha biosynthesis, Glc-1P => dTDP-L-Rha (M00793)
